Pathway: DNA replication - Novosphingobium aromaticivorans
KEGG pathway nar03030
Organism: Novosphingobium aromaticivorans (Prokaryotes > Bacteria > Alphaproteobacteria > Novosphingobium)
Genes are placed on KEGG's reference pathway by orthology. The organism may not use every step.
Class: Genetic Information Processing > Replication and repair

A complex network of interacting proteins and enzymes is required for DNA replication. Generally, DNA replication follows a multistep enzymatic pathway. At the DNA replication fork, a DNA helicase (DnaB or MCM complex) precedes the DNA synthetic machinery and unwinds the duplex parental DNA in cooperation with the SSB or RPA. On the leading strand, replication occurs continuously in a 5 to 3 direction, whereas on the lagging strand, DNA replication occurs discontinuously by synthesis and joining of short Okazaki fragments. In prokaryotes, the leading strand replication apparatus consists of a DNA polymerase (pol III core), a sliding clamp (beta), and a clamp loader (gamma delta complex). The DNA primase (DnaG) is needed to form RNA primers. Normally, during replication of the lagging-strand DNA template, an RNA primer is removed either by an RNase H or by the 5 to 3 exonuclease activity of DNA pol I, and the DNA ligase joins the Okazaki fragments. In eukaryotes, three DNA polymerases (alpha, delta, and epsilon) have been identified. DNA primase forms a permanent complex with DNA polymerase alpha. PCNA and RFC function as a clamp and a clamp loader. FEN 1 and RNase H1 remove the RNA from the Okazaki fragments and DNA ligase I joins the DNA.

## Genes
* Saro_0113: DNA polymerase III, epsilon subunit [K02342; EC 2.7.7.7]
* Saro_1770: DNA polymerase III, alpha subunit [K02337; EC 2.7.7.7]
* Saro_1357: DNA polymerase III, subunits gamma and tau [K02343; EC 2.7.7.7]
* Saro_1940: DNA polymerase III, delta prime subunit [K02341; EC 2.7.7.7]
* Saro_3217: DNA polymerase III, delta subunit [K02340; EC 2.7.7.7]
* Saro_0892: DNA polymerase III chi subunit, HolC [K02339; EC 2.7.7.7]
* Saro_1429: DNA polymerase III, beta subunit [K02338; EC 2.7.7.7]
* Saro_0639: DNA polymerase III beta subunit family protein [K02338; EC 2.7.7.7]
* Saro_0142: replicative DNA helicase [K02314; EC 5.6.2.3]
* Saro_2234: DNA primase [K02316; EC 2.7.7.101]
* Saro_0641: plasmid and phage DNA primase [K02316; EC 2.7.7.101]
* Saro_2848: single-strand binding protein [K03111]
* Saro_2190: single-strand binding protein [K03111]
* Saro_3966: single-strand binding protein/Primosomal replication protein n [K03111]
* Saro_1085: RNase HI [K03469; EC 3.1.26.4]
* Saro_1509: hypothetical protein [K03469; EC 3.1.26.4]
* Saro_1839: RNase HII [K03470; EC 3.1.26.4]
* Saro_0278: DNA polymerase I [K02335; EC 2.7.7.7]
* Saro_1738: DNA ligase, NAD-dependent [K01972; EC 6.5.1.2]
